# Drug metabolism - other enzymes - Microtus oregoni (creeping vole)
KEGG pathway morg00983
Organism: Microtus oregoni (creeping vole) (Eukaryotes > Animals > Mammals > Rodents)
The steps and any description are KEGG's general ones. This genome's genes are matched to them by orthology.
Class: Metabolism > Xenobiotics biodegradation and metabolism

Reactions
  Capecitabine (JAN/USP/INN) => 5'-Deoxy-5-fluorocytidine. Capecitabine + H2O <=> 5'-Deoxy-5-fluorocytidine + 1-Pentanol + CO2 (R08220, EC 3.1.1.1). Catalysed by carboxylesterase 1: 121446904, 121446905, 121446908, 121447353; carboxylesterase 2: 121446817, 121446820, 121447115.
  5'-Deoxy-5-fluorocytidine => Doxifluridine (JP19/INN). 5'-Deoxy-5-fluorocytidine + H2O <=> 5'-Deoxy-5-fluorouridine + Ammonia (R08221, EC 3.5.4.5). Catalysed by cytidine deaminase: Cda (121448514).
  Doxifluridine (JP19/INN) => Fluorouracil (JP19/USP/INN). 5'-Deoxy-5-fluorouridine + Orthophosphate <=> 5-FU + 5-Deoxyribose-1-phosphate (R08222, EC 2.4.2.4). Catalysed by thymidine phosphorylase: Tymp (121461084).
  Fluorouracil (JP19/USP/INN) => 5,6-Dihydro-5-fluorouracil. 5-FU + NADPH + H+ <=> 5,6-Dihydro-5-fluorouracil + NADP+ (R08226, EC 1.3.1.2). Catalysed by dihydropyrimidine dehydrogenase (NADP+): Dpyd (121445675).
  5,6-Dihydro-5-fluorouracil => alpha-Fluoro-beta-ureidopropionic acid. 5,6-Dihydro-5-fluorouracil + H2O <=> alpha-Fluoro-beta-ureidopropionic acid (R08227, EC 3.5.2.2). Catalysed by dihydropyrimidinase: Dpys (121437655).
  alpha-Fluoro-beta-ureidopropionic acid => alpha-Fluoro-beta-alanine. alpha-Fluoro-beta-ureidopropionic acid + H2O <=> alpha-Fluoro-beta-alanine + CO2 + Ammonia (R08228, EC 3.5.1.6). Catalysed by beta-ureidopropionase: Upb1 (121445393).
  Fluorouracil (JP19/USP/INN) <=> 5-Fluorouridine. 5-FU + alpha-D-Ribose 1-phosphate <=> 5-Fluorouridine + Orthophosphate (R08229, EC 2.4.2.3). Catalysed by uridine phosphorylase: Upp2 (121433259), Upp1 (121459631).
  5-Fluorouridine => 5-Fluorouridine monophosphate. 5-Fluorouridine + ATP <=> 5-Fluorouridine monophosphate + ADP (R08232, EC 2.7.1.48). Catalysed by uridine kinase: Uckl1 (121440785), Uck2 (121455125), Uck1 (121462649).
  5-Fluorouridine monophosphate => 5-Fluorouridine diphosphate. ATP + 5-Fluorouridine monophosphate <=> ADP + 5-Fluorouridine diphosphate (R11891, EC 2.7.4.14). Catalysed by UMP-CMP kinase: Cmpk1 (121448099).
  5-Fluorouridine diphosphate => 5-Fluorodeoxyuridine diphosphate. 5-Fluorodeoxyuridine diphosphate + Thioredoxin disulfide + H2O <=> 5-Fluorouridine diphosphate + Thioredoxin (R11893, EC 1.17.4.1). Catalysed by ribonucleoside-diphosphate reductase subunit M1: Rrm1 (121463953); ribonucleoside-diphosphate reductase subunit M2: 121432374, Rrm2b (121437645), 121438896, 121442665.
  5-Fluorodeoxyuridine diphosphate => 5-Fluorodeoxyuridine triphosphate. ATP + 5-Fluorodeoxyuridine diphosphate <=> ADP + 5-Fluorodeoxyuridine triphosphate (R11895, EC 2.7.4.6). Catalysed by nucleoside-diphosphate kinase: 121434050, 121437444, 121454514, Nme7 (121455044), 121455226, 121456528, 121456529, Nme3 (121463615), Nme4 (121463808), Nme6 (121464377).
  5-Fluorodeoxyuridine triphosphate => 5-Fluorodeoxyuridine monophosphate. 5-Fluorodeoxyuridine triphosphate + H2O <=> 5-Fluorodeoxyuridine monophosphate + Diphosphate (R11896, EC 3.6.1.23). Catalysed by dUTP diphosphatase: Dut (121465456).
  5-Fluorodeoxyuridine monophosphate => 5-Fluorodeoxyuridine diphosphate. ATP + 5-Fluorodeoxyuridine monophosphate <=> ADP + 5-Fluorodeoxyuridine diphosphate (R11892, EC 2.7.4.14). Catalysed by UMP-CMP kinase: Cmpk1.
  5-Fluorouridine diphosphate => 5-Fluorouridine triphosphate. ATP + 5-Fluorouridine diphosphate <=> ADP + 5-Fluorouridine triphosphate (R11894, EC 2.7.4.6). Catalysed by nucleoside-diphosphate kinase: 121434050, 121437444, 121454514, Nme7, 121455226, 121456528, 121456529, Nme3, Nme4, Nme6.
  Fluorouracil (JP19/USP/INN) <=> Floxuridine (USP/INN). 5-FU + 2-Deoxy-D-ribose 1-phosphate <=> 5-Fluorodeoxyuridine + Orthophosphate (R08230, EC 2.4.2.4). Catalysed by thymidine phosphorylase: Tymp.
  Floxuridine (USP/INN) => 5-Fluorodeoxyuridine monophosphate. 5-Fluorodeoxyuridine + ATP <=> 5-Fluorodeoxyuridine monophosphate + ADP (R08233, EC 2.7.1.21). Catalysed by thymidine kinase: Tk1 (121436235), Tk2 (121447545).
  Fluorouracil (JP19/USP/INN) => 5-Fluorouridine monophosphate. 5-FU + 5-Phospho-alpha-D-ribose 1-diphosphate <=> 5-Fluorouridine monophosphate + Diphosphate (R08231, EC 2.4.2.10). Catalysed by uridine monophosphate synthetase: Umps (121461965).
  Mercaptopurine (INN) => 6-Thiourate. 6-Mercaptopurine + 2 H2O + 2 Oxygen <=> 6-Thiourate + 2 Hydrogen peroxide (R08235, EC 1.17.3.2). Catalysed by xanthine dehydrogenase/oxidase: Xdh (121432880).
  Mercaptopurine (INN) => 6-Methylmercaptopurine. 6-Mercaptopurine + S-Adenosyl-L-methionine <=> 6-Methylmercaptopurine + S-Adenosyl-L-homocysteine (R08236, EC 2.1.1.67). Catalysed by thiopurine S-methyltransferase: Tpmt (121434052), 121443252.
  6-Methylmercaptopurine => 6-Methylthiopurine 5'-monophosphate ribonucleotide. 6-Methylmercaptopurine + 5-Phospho-alpha-D-ribose 1-diphosphate <=> 6-Methylthiopurine 5'-monophosphate ribonucleotide + Diphosphate (R08238, EC 2.4.2.8). Catalysed by hypoxanthine phosphoribosyltransferase: 121437399, 121437529.
  Mercaptopurine (INN) => 6-Thioinosine-5'-monophosphate. 6-Mercaptopurine + 5-Phospho-alpha-D-ribose 1-diphosphate <=> 6-Thioinosine-5'-monophosphate + Diphosphate (R08237, EC 2.4.2.8). Catalysed by hypoxanthine phosphoribosyltransferase: 121437399, 121437529.
  6-Thioinosine-5'-monophosphate => 6-Methylthiopurine 5'-monophosphate ribonucleotide. 6-Thioinosine-5'-monophosphate + S-Adenosyl-L-methionine <=> 6-Methylthiopurine 5'-monophosphate ribonucleotide + S-Adenosyl-L-homocysteine (R08239, EC 2.1.1.67). Catalysed by thiopurine S-methyltransferase: Tpmt, 121443252.
  6-Thioinosine-5'-monophosphate => 6-Thioxanthine 5'-monophosphate. 6-Thioinosine-5'-monophosphate + NAD+ + H2O <=> 6-Thioxanthine 5'-monophosphate + NADH + H+ (R08240, EC 1.1.1.205). Catalysed by IMP dehydrogenase: Impdh1 (121463505), Impdh2 (121464414).
  6-Thioxanthine 5'-monophosphate => 6-Thioguanosine monophosphate. 6-Thioxanthine 5'-monophosphate + ATP + L-Glutamine + H2O <=> 6-Thioguanosine monophosphate + AMP + Diphosphate + L-Glutamate (R08244, EC 6.3.5.2). Catalysed by GMP synthase (glutamine-hydrolysing): Gmps (121452807).
  6-Thioguanosine monophosphate => 6-Methylthioguanosine monophosphate. 6-Thioguanosine monophosphate + S-Adenosyl-L-methionine <=> 6-Methylthioguanosine monophosphate + S-Adenosyl-L-homocysteine (R08246, EC 2.1.1.67). Catalysed by thiopurine S-methyltransferase: Tpmt, 121443252.
  6-Mercaptopurine ribonucleoside triphosphate => 6-Thioinosine-5'-monophosphate. 6-Mercaptopurine ribonucleoside triphosphate + H2O <=> 6-Thioinosine-5'-monophosphate + Diphosphate (R08243, EC 3.6.1.66). Catalysed by XTP/dITP diphosphohydrolase: Itpa (121460177).
  Tioguanine (INN) => 6-Thioguanosine monophosphate. Thioguanine + 5-Phospho-alpha-D-ribose 1-diphosphate <=> 6-Thioguanosine monophosphate + Diphosphate (R08245, EC 2.4.2.8). Catalysed by hypoxanthine phosphoribosyltransferase: 121437399, 121437529.
  N-Acetylisoniazid => Isonicotinic acid + Acetylhydrazine. N-Acetylisoniazid + H2O <=> Acetylhydrazine + Isonicotinic acid (R08249, EC 3.1.1.1). Catalysed by carboxylesterase 1: 121446904, 121446905, 121446908, 121447353.
  Acetylhydrazine => Hepatotoxins. Acetylhydrazine + NADPH + H+ + Oxygen <=> Hepatotoxins + NADP+ + H2O (R11904, EC 1.14.14.-). Catalysed by cytochrome P450 family 2 subfamily E1: 121457665.
  Hepatotoxins => R-S-Glutathione. Hepatotoxins + Glutathione <=> R-S-Glutathione (R11905, EC 2.5.1.18). Catalysed by glutathione S-transferase: 121437837, 121437838, 121437849, 121437851, 121437862, 121437864, 121437865, 121437869, 121437892, 121437991, 121437992, Mgst1 (121438021), 121440061, 121445615, 121445621, 121445622, 121446269, 121446276, 121446284, 121446286, 121446771, 121448764, 121448897, 121449022, 121449108, 121449179, 121449253, 121449564, 121450740, 121450779, 121450871, 121451054, 121452882, Mgst2 (121452929), 121454117, Gsto1 (121454276), 121454595, Mgst3 (121455456), 121466001, 121466002, 121466003, 121466058, 121466059, 121466100, 121466106, 121466110, 121466123, 121466126; glutathione S-transferase P: 121436401, 121441244, 121441256, 121441261, 121441267, 121441288, 121441302, 121441304, 121441538, 121441597, 121444537, 121449222, 121449559, 121450805, 121452712, 121453635, 121454159, 121454468, 121455227, 121458543, 121459291, 121463946, 121464850, 121465360, 121465383.
  Isoniazid (JP19/USP/INN) => Hydrazine + Isonicotinic acid. Isoniazid + H2O <=> Isonicotinic acid + Hydrazine (R08251, EC 3.1.1.1). Catalysed by carboxylesterase 1: 121446904, 121446905, 121446908, 121447353.
  Irinotecan (INN) => SN-38. Irinotecan + H2O <=> SN-38 + 1,4'-Bipiperidine-1'-carboxylic acid (R08255, EC 3.1.1.1). Catalysed by carboxylesterase 1: 121446904, 121446905, 121446908, 121447353; carboxylesterase 2: 121446817, 121446820, 121447115.
  SN-38 => SN38 glucuronide. SN-38 + UDP-glucuronate <=> SN38 glucuronide + UDP (R08259, EC 2.4.1.17). Catalysed by glucuronosyltransferase: 121446879, 121446881, 121447020, 121447314, 121447552, 121447554, 121447555, 121460674, 121460703, 121460704, 121460705, 121460706, 121460707, 121460722, 121460723, 121460730, 121460734, 121460735, 121460758, 121460764, 121460803, 121460818, 121460879, 121460913.
  SN38 glucuronide => SN-38. SN38 glucuronide + H2O <=> SN-38 + D-Glucuronate (R08260, EC 3.2.1.31). Catalysed by beta-glucuronidase: Gusb (121446580).
  NPC => SN-38. NPC + H2O <=> SN-38 + 4-Amino-1-piperidinecarboxylic acid (R08258, EC 3.1.1.1). Catalysed by carboxylesterase 1: 121446904, 121446905, 121446908, 121447353; carboxylesterase 2: 121446817, 121446820, 121447115.
  Isoniazid (JP19/USP/INN) => Isonicotinoyl radical. Isoniazid + Hydrogen peroxide <=> Isonicotinoyl radical + Diimine + 2 H2O (R11906, EC 1.11.2.2). Catalysed by myeloperoxidase: Mpo (121456890).
